Organism: Oryza rufipogon
Source: OrufipogonCyc enzyme list, placed on PMN pathways by enzyme name (computationally predicted pathway/genome database)

Reaction steps:
1. ATP + UMP => ADP + UDP (EC 2.7.4.22, 2.7.4.14)
   enzyme: UMP kinase, encoded by ORUFI06G06800, ORUFI04G00290, ORUFI04G12740, ORUFI02G36160, ORUFI07G23850, ORUFI01G48480, ORUFI06G00630
2. ATP + UDP => ADP + UTP (EC 2.7.4.6)
   no enzyme is linked to this step in the database
3. ATP + UTP + L-glutamine + H2O => 2 H+ + ADP + phosphate + CTP + L-glutamate (EC 6.3.4.2)
   enzyme: CTP synthetase, encoded by ORUFI12G17220, ORUFI01G25600, ORUFI01G27860, ORUFI05G28210, ORUFI05G28280, ORUFI05G28490

Genes (13): ORUFI06G06800, ORUFI04G00290, ORUFI04G12740, ORUFI02G36160, ORUFI07G23850, ORUFI01G48480, ORUFI06G00630, ORUFI12G17220, ORUFI01G25600, ORUFI01G27860, ORUFI05G28210, ORUFI05G28280, ORUFI05G28490

The pathway described above is: UTP and CTP de novo biosynthesis

Identifier: PWY-7176
Pathway class: Pyrimidine Ribonucleotide De Novo Biosynthesis
Part of: superpathway of pyrimidine deoxyribonucleotides de novo biosynthesis; superpathway of pyrimidine ribonucleosides salvage; superpathway of pyrimidine ribonucleotides de novo biosynthesis; superpathway of pyrimidine nucleobases salvage
Linked pathways: UMP -> pyrimidine nucleobases salvage I -> UMP biosynthesis I; CTP -> pyrimidine deoxyribonucleotides de novo biosynthesis I
Evidence in the reference record: experimental

Summary (from the reference record of this pathway):
General Background Pyrimidine and purine nucleotides are found in all living organisms. They are essential components of nucleic acids, and play a crucial role in growth, development and reproduction, as well as in a large number of essential metabolic progressions such as interconversions from sugars to polysaccharides, glycoproteins and phospholipids [PMID 9576794, 12369616, 16024685, 16669783]. The de novo pyrimidine nucleotide biosynthetic pathway (see UMP biosynthesis I) converts hydrogencarbonate, L-glutamine, L-aspartate and 5-phospho-α-D-ribose 1-diphosphate (PRPP) to UMP (UMP). This pathway appears to be one of the most ancient biochemical pathways as it is evolutionary conserved in all species. UMP is subsequently converted to other pyrimidines, as described in this pathway. About This Pathway The de novo biosynthesis of pyrimidine nucleotides starts with UMP, and proceeds via UDP to UTP. CTP is only formed de novo by deamination of UTP. The first enzyme of the pathway, UMP kinase, catalyzes the phosphorylation of UMP to form UDP. The eukaryotic enzyme also catalyzes the phosphorylation of CMP to CDP, and was thus named UMP/CMP kinase [PMID 15604701]. The next enzyme in the pathway, nucleoside diphosphate kinase (NDK), catalyzes a reaction in which the terminal phosphate of a nucleoside-triphosphate is transferred to a nucleoside-diphosphate - in this case, the transfer of a phosphate from the purine ATP to the pyrimidine UDP, forming UTP. The enzyme has a broad substrate specificity, and is involved in the biosynthesis of several nucleoside-triphosphates, including formation of CTP from CDP. In the plant Arabidopsis thaliana the enzyme is encoded by a small gene family and has been demonstrated to mediate polar auxin transport [PMID 15927941] and interact with other proteins conferring stress tolerance [PMID 12506203]. Interconversion between thymidine and cytidine nucleotides is made possible by the glutamine (or ammonia)-dependent enzyme CTP synthase.
